Lipoprotein biosynthesis (N-acyl transfer) in Rhodothermus profundi

Class: Protein modification. Proteins placed by automatic annotation (unreviewed entries).

Member: apolipoprotein N-acyltransferase (EC 2.3.1.269). Genes: lnt (SAMN04488087_0022, A0A1M6P3Z2)
  N-terminal S-1,2-diacyl-sn-glyceryl-L-cysteinyl-[lipoprotein] + a glycerophospholipid = N-acyl-S-1,2-diacyl-sn-glyceryl-L-cysteinyl-[lipoprotein] + a 2-acyl-sn-glycero-3-phospholipid + H(+) [RHEA:48228]
